A KEGG organism pathway
Organism: Paracoccus aestuarii (Prokaryotes > Bacteria > Alphaproteobacteria > Paracoccus)
Projected from a reference pathway through KEGG orthologs, so not all of it need apply to this organism.

## Reactions
3-Hydroxy-3-(4-methylpent-3-en-1-yl)glutaryl-CoA => 7-Methyl-3-oxo-6-octenoyl-CoA. 3-Hydroxy-3-(4-methylpent-3-en-1-yl)glutaryl-CoA <=> 7-Methyl-3-oxo-6-octenoyl-CoA + Acetate (R08090, EC 4.1.3.4). Catalysed by hydroxymethylglutaryl-CoA lyase: JHW48_10090.
7-Methyl-3-oxo-6-octenoyl-CoA => 5-Methylhex-4-enoyl-CoA. 7-Methyl-3-oxo-6-octenoyl-CoA + CoA <=> 5-Methylhex-4-enoyl-CoA + Acetyl-CoA (R08091, EC 2.3.1.16). Catalysed by acetyl-CoA acyltransferase: JHW48_14040.
(2E)-5-Methylhexa-2,4-dienoyl-CoA => 3-Hydroxy-5-methylhex-4-enoyl-CoA. (2E)-5-Methylhexa-2,4-dienoyl-CoA + H2O <=> 3-Hydroxy-5-methylhex-4-enoyl-CoA (R08093, EC 4.2.1.17). Catalysed by 3-hydroxyacyl-CoA dehydrogenase / enoyl-CoA hydratase / 3-hydroxybutyryl-CoA epimerase: JHW48_11425.
3-Hydroxy-5-methylhex-4-enoyl-CoA => 5-Methyl-3-oxo-4-hexenoyl-CoA. 3-Hydroxy-5-methylhex-4-enoyl-CoA + NAD+ <=> 5-Methyl-3-oxo-4-hexenoyl-CoA + NADH + H+ (R08094, EC 1.1.1.35). Catalysed by 3-hydroxyacyl-CoA dehydrogenase / enoyl-CoA hydratase / 3-hydroxybutyryl-CoA epimerase: JHW48_11425.
5-Methyl-3-oxo-4-hexenoyl-CoA => 3-Methylcrotonyl-CoA. 5-Methyl-3-oxo-4-hexenoyl-CoA + CoA <=> 3-Methylcrotonyl-CoA + Acetyl-CoA (R08095, EC 2.3.1.16). Catalysed by acetyl-CoA acyltransferase: JHW48_14040.
cis-2-Methyl-5-isopropylhexa-2,5-dienoyl-CoA => 3-Hydroxy-2,6-dimethyl-5-methylene-heptanoyl-CoA. cis-2-Methyl-5-isopropylhexa-2,5-dienoyl-CoA + H2O <=> 3-Hydroxy-2,6-dimethyl-5-methylene-heptanoyl-CoA (R06411, EC 4.2.1.17). Catalysed by 3-hydroxyacyl-CoA dehydrogenase / enoyl-CoA hydratase / 3-hydroxybutyryl-CoA epimerase: JHW48_11425.
trans-2-Methyl-5-isopropylhexa-2,5-dienoyl-CoA => 3-Hydroxy-2,6-dimethyl-5-methylene-heptanoyl-CoA. trans-2-Methyl-5-isopropylhexa-2,5-dienoyl-CoA + H2O <=> 3-Hydroxy-2,6-dimethyl-5-methylene-heptanoyl-CoA (R06412, EC 4.2.1.17). Catalysed by 3-hydroxyacyl-CoA dehydrogenase / enoyl-CoA hydratase / 3-hydroxybutyryl-CoA epimerase: JHW48_11425.

Name of this pathway: Pinene, camphor and geraniol degradation - Paracoccus aestuarii
KEGG pathway paex00907
Class: Metabolism > Metabolism of terpenoids and polyketides
